Gut microbiome atlas model msp_0541: beta-Alanine metabolism
Organism: unclassified Clostridiales 5 (metagenomic species pangenome msp_0541)
4 reactions.
The model file names no subsystems; reactions are grouped by the subsystem or pathway that their identifiers have in BiGG, VMH, KEGG or MetaCyc, so a group may be only a fragment of its pathway.

1. Malonyl-CoA carboxy-lyase, EC 4.1.1.9
   H+ + Malonyl-CoA -> CO2 + Acetyl-CoA  (cytosol)

2. L-Aspartate 1-carboxy-lyase, EC 4.1.1.11, 4.1.1.15
   L-Aspartate + H+ -> CO2 + beta-Alanine  (cytosol)

3. 3-Aminopropanoate:2-oxoglutarate aminotransferase, EC 2.6.1.19, 2.6.1.55
   2-Oxoglutarate + beta-Alanine <-> L-Glutamate + 3-Oxopropanoate  (cytosol)

4. Propanoyl-CoA:(acceptor) 2,3-oxidoreductase, EC 1.3.99.3
   Acrylyl-CoA + FADH2 -> FAD + Propionyl-CoA  (cytosol)